RNA Pol II CTD phosphorylation and interaction with CE

Organism: Danio rerio
Source: Reactome R-DRE-77075

Inferred computationally, by protein orthology, from the curated human pathway; names of forms and residue numbers follow that pathway's proteins.

Parent pathway: RNA Polymerase II Transcription

Steps in order:

Step 1. Extrusion of 5'-end of 30 nt long transcript through the pore in Pol II complex
Equation: Pol II transcription complex containing extruded transcript to +30 → Pol II transcription complex containing extruded transcript to +30
Compartment: nucleoplasm
Where:
  Pol II transcription complex containing extruded transcript to +30 = complex of template DNA:30 nt transcript hybrid, TFIIH, RNA Polymerase II (unphosphorylated):TFIIF complex
  TFIIH = complex of GTF2H5, GTF2H3, GTF2H1, ERCC3, GTF2H2, CAK, ERCC2, GTF2H4
  CAK = complex of Ghost homologue of CCNH, CDK7, MNAT1
  RNA Polymerase II (unphosphorylated):TFIIF complex = complex of RNA Polymerase II holoenzyme complex (unphosphorylated), TFIIF
  RNA Polymerase II holoenzyme complex (unphosphorylated) = complex of POLR2F, POLR2J, POLR2I, POLR2C, POLR2A, polr2eb, POLR2B, POLR2G, Ghost homologue of POLR2D, POLR2L, POLR2K, POLR2H
  TFIIF = complex of gtf2f2a, GTF2F1
PMID: 19941815
Follows, from another pathway: Addition of nucleotides between position +11 and +30 (in RNA Polymerase II Promoter Escape)
Next: step 2

Step 2. Phosphorylation (Ser5) of RNA pol II CTD
Equation: Pol II transcription complex containing extruded transcript to +30 + 13 ATP → 13 ADP + Pol II transcription complex with (ser5) phosphorylated CTD containing extruded transcript to +30
Compartment: nucleoplasm
Catalysed by: Pol II transcription complex containing extruded transcript to +30, protein serine/threonine kinase activity (active unit: CDK7) (EC 2.7.11.-)
Where:
  Pol II transcription complex with (ser5) phosphorylated CTD containing extruded transcript to +30 = complex of RNA polymerase II (phosphorylated):TFIIF complex, template DNA:30 nt transcript hybrid, TFIIH
  RNA polymerase II (phosphorylated):TFIIF complex = complex of RNA Polymerase II holoenzyme complex (phosphorylated), TFIIF
  RNA Polymerase II holoenzyme complex (phosphorylated) = complex of POLR2F, POLR2J, POLR2I, POLR2C, polr2eb, POLR2B, POLR2G, Ghost homologue of POLR2D, POLR2L, phospho-polr2a {O-phospho-L-serine at 1843, O-phospho-L-serine at 1850, O-phospho-L-serine at 1857, O-phospho-L-serine at 1864, O-phospho-L-serine at 1871, O-phospho-L-serine at 1878, O-phospho-L-serine at 1892, O-phospho-L-serine at 1899, O-phospho-L-serine at 1906, O-phospho-L-serine at 1913, O-phospho-L-serine at 1920, O-phospho-L-serine at 1927, O-phospho-L-serine at 1934}, POLR2K, POLR2H
PMID: 19941815
Next: step 3

Step 3. RNA Polymerase II CTD (phosphorylated) binds to CE
Equation: RNGTT + Pol II transcription complex with (ser5) phosphorylated CTD containing extruded transcript to +30 → RNA Pol II with phosphorylated CTD: CE complex
Compartment: nucleoplasm
Where:
  RNA Pol II with phosphorylated CTD: CE complex = complex of RNA polymerase II (phosphorylated):TFIIF complex, RNGTT, template DNA:30 nt transcript hybrid, TFIIH
PMID: 24354960
Next: step 4

Step 4. Activation of GT
Equation: RNA Pol II with phosphorylated CTD: CE complex → RNA Pol II with phosphorylated CTD: CE complex
Compartment: nucleoplasm
PMID: 24354960
Next: step 5

Step 5. SPT5 subunit of Pol II binds the RNA triphosphatase (RTP)
Equation: RNMT + RNA Pol II with phosphorylated CTD: CE complex + phospho-supt5h → CE:Pol II CTD:Spt5 complex
Compartment: nucleoplasm
Where:
  phospho-supt5h: with phosphorylated residue
  CE:Pol II CTD:Spt5 complex = complex of RNMT, RNA polymerase II (phosphorylated):TFIIF complex, RNGTT, template DNA:30 nt transcript hybrid, TFIIH, phospho-supt5h
PMID: 24354960
Leads on, in another pathway, to: Capping complex formation (in mRNA Capping)

Members (25): A0A8M3BEN4, cdk7, ercc2, ercc3, gtf2f1, gtf2f2a, gtf2h1, gtf2h2, gtf2h3, gtf2h4, gtf2h5, polr2a, polr2b, polr2c, polr2eb, polr2f, polr2g, polr2h, polr2i, polr2j, polr2k, polr2l, rngtt, rnmt, supt5h